Betaine biosynthesis via choline pathway in Pseudomonas moraviensis

Class: Amine and polyamine biosynthesis. Proteins placed by automatic annotation (unreviewed entries).

Sub-pathway: betaine from betaine aldehyde
Step 1 of 1: betaine-aldehyde dehydrogenase (EC 1.2.1.8); choline dehydrogenase (EC 1.1.99.1). Genes: betA (CKQ80_16075, A0A2A2PNG4)
  betaine aldehyde + NAD(+) + H2O = glycine betaine + NADH + 2 H(+) [RHEA:15305]
  choline + A = betaine aldehyde + AH2 [RHEA:17433]
Step 1 of 1: betaine-aldehyde dehydrogenase (EC 1.2.1.8). Genes: betB (CKQ80_16080, A0A2A2PM72)
  betaine aldehyde + NAD(+) + H2O = glycine betaine + NADH + 2 H(+) [RHEA:15305]
  betaine aldehyde + NADP(+) + H2O = glycine betaine + NADPH + 2 H(+) [RHEA:30067]

Not placed at a step:
Other members. Genes: betI (CKQ80_16085, A0A2A2PMW2)
